Lipid metabolism > glycerolipid biosynthesis > phosphatidylcholine > choline homeostasis
Zostera marina, MapMan bin assignment (PLAZA 5.0)

Identifier: 5.2.5.5
Parent bin: Lipid metabolism > glycerolipid biosynthesis > phosphatidylcholine
Child terms with annotated genes: Lipid metabolism > glycerolipid biosynthesis > phosphatidylcholine > choline homeostasis > phosphocholine phosphatase (3); Lipid metabolism > glycerolipid biosynthesis > phosphatidylcholine > choline homeostasis > choline kinase (2)

Lipid metabolism > glycerolipid biosynthesis > phosphatidylcholine > choline homeostasis > phosphocholine phosphatase (3):
- Zosma06g27250
- Zosma05g12230
- Zosma03g05160

Lipid metabolism > glycerolipid biosynthesis > phosphatidylcholine > choline homeostasis > choline kinase (2):
- Zosma04g03480
- Zosma06g08790
